Tyro3
Organism: Rattus norvegicus (translated from human by orthology)
Modification: phosphorylation

Substrates and sites (the sources may list a subunit or partner of the modifying enzyme):
1. Akt1: Thr308 [PhosphoSite]
2. Plcg1: Tyr771 [KEA; PMID 12601080, 15144186, 15592455, 16038803, 1689310, 1708307, 7682059, 8657103]